Target: Cyren
Organism: Rattus norvegicus (translated from human by orthology)
Identifier: A0A8I6GL65

Regulation collected from pathway and interaction resources:
- Signalling regulators without a cited paper, each inhibits Cyren: Csf2 [Wang]
- Signalling regulators without a cited paper, each activates Cyren: Rbm39 [Wang]
- Foxp3 regulates transcription of Cyren [HTRIdb; PMID 20554955]